GMP biosynthesis in Fictibacillus macauensis ZFHKF-1

Class: Purine metabolism. Proteins placed by automatic annotation (unreviewed entries).

Sub-pathway: GMP from XMP (L-Gln route)
Step 1 of 1: GMP synthase (glutamine-hydrolyzing) (EC 6.3.5.2). Genes: guaA (A374_15414, I8IY82)
  XMP + L-glutamine + ATP + H2O = GMP + L-glutamate + AMP + diphosphate + 2 H(+) [RHEA:11680]
